Organism: Vibrio superstes NBRC 103154. Proteins placed by automatic annotation (unreviewed entries).

Sub-pathway: CDP-diacylglycerol from sn-glycerol 3-phosphate
Step 1 of 3: glycerol-3-phosphate 1-O-acyltransferase (EC 2.3.1.15). Genes: plsB (VSU01S_39330, A0A511QWE6)
  sn-glycerol 3-phosphate + an acyl-CoA = a 1-acyl-sn-glycero-3-phosphate + CoA [RHEA:15325]
Step 2 of 3: 1-acylglycerol-3-phosphate O-acyltransferase (EC 2.3.1.51). Genes: VSU01S_31650 (A0A511QU94)
  a 1-acyl-sn-glycero-3-phosphate + an acyl-CoA = a 1,2-diacyl-sn-glycero-3-phosphate + CoA [RHEA:19709]
Step 3 of 3: phosphatidate cytidylyltransferase (EC 2.7.7.41). Genes: VSU01S_09130 (A0A511QMX1)
  a 1,2-diacyl-sn-glycero-3-phosphate + CTP + H(+) = a CDP-1,2-diacyl-sn-glycerol + diphosphate [RHEA:16229]

Pathway: CDP-diacylglycerol biosynthesis (phospholipid metabolism) in Vibrio superstes NBRC 103154.
